Nicotinate and nicotinamide metabolism - Rhodoluna sp. KAS3
KEGG pathway rhok00760
Organism: Rhodoluna sp. KAS3 (Prokaryotes > Bacteria > Actinomycetota > Rhodoluna)
Genes are placed on KEGG's reference pathway by orthology. The organism may not use every step.
Only part of this genome's gene assignments is listed here.
Class: Metabolism > Metabolism of cofactors and vitamins

Reactions
- Iminoaspartate => Quinolinate. Quinolinate + 2 H2O + Orthophosphate <=> Iminoaspartate + Glycerone phosphate (R04292, EC 2.5.1.72). Catalysed by quinolinate synthase: nadA (RKAS3_02910).
- Nicotinate D-ribonucleotide <=> Deamino-NAD+. ATP + Nicotinate D-ribonucleotide <=> Diphosphate + Deamino-NAD+ (R03005, EC 2.7.7.18). Catalysed by nicotinate-nucleotide adenylyltransferase: nadD (RKAS3_07580).
- Succinate semialdehyde => Succinate. Succinate semialdehyde + NAD+ + H2O <=> Succinate + NADH + H+ (R00713, EC 1.2.1.16). Catalysed by succinate-semialdehyde dehydrogenase / glutarate-semialdehyde dehydrogenase: gabD2 (RKAS3_03330), RKAS3_10330.
- Succinate semialdehyde => Succinate. Succinate semialdehyde + NADP+ + H2O <=> Succinate + NADPH + H+ (R00714, EC 1.2.1.16, 1.2.1.79). Catalysed by succinate-semialdehyde dehydrogenase / glutarate-semialdehyde dehydrogenase: gabD2, RKAS3_10330.
- Nicotinate D-ribonucleotide => Nicotinate D-ribonucleoside. Nicotinate D-ribonucleotide + H2O <=> Nicotinate D-ribonucleoside + Orthophosphate (R03346, EC 3.1.3.5). Catalysed by 5'-nucleotidase: RKAS3_12570.
- Nicotinamide D-ribonucleotide <=> NAD+. ATP + Nicotinamide D-ribonucleotide <=> Diphosphate + NAD+ (R00137, EC 2.7.7.18). Catalysed by nicotinate-nucleotide adenylyltransferase: nadD.
- NAD+ => NADP+. ATP + NAD+ <=> ADP + NADP+ (R00104, EC 2.7.1.23). Catalysed by NAD+ kinase: nadK2 (RKAS3_04600).
- Nicotinamide D-ribonucleotide => Nicotinamide-beta-riboside. Nicotinamide D-ribonucleotide + H2O <=> Nicotinamide-beta-riboside + Orthophosphate (R02323, EC 3.1.3.5). Catalysed by 5'-nucleotidase: RKAS3_12570.
